Cell cycle organisation > DNA replication > maturation > ribonuclease H2 complex
Oryza sativa ssp. indica, MapMan bin assignment (PLAZA 5.0)

Identifier: 13.2.4.1
Parent bin: Cell cycle organisation > DNA replication > maturation
Child terms with annotated genes: Cell cycle organisation > DNA replication > maturation > ribonuclease H2 complex > subunit A (1); Cell cycle organisation > DNA replication > maturation > ribonuclease H2 complex > subunit B (1); Cell cycle organisation > DNA replication > maturation > ribonuclease H2 complex > subunit C (1)

Cell cycle organisation > DNA replication > maturation > ribonuclease H2 complex > subunit A (1):
OsR498G1119435900.01

Cell cycle organisation > DNA replication > maturation > ribonuclease H2 complex > subunit B (1):
OsR498G0408763100.01

Cell cycle organisation > DNA replication > maturation > ribonuclease H2 complex > subunit C (1):
- OsR498G0203047200.01
